Vesicle trafficking > endocytic trafficking > ESCRT-mediated sorting > VPS4-VTA1 ESCRT-disassembly complex
Solanum tuberosum, MapMan bin assignment (Mercator4 v7, UniTato)

Identifier: 22.3.1.4
Parent bin: Vesicle trafficking > endocytic trafficking > ESCRT-mediated sorting
Child terms with annotated genes: 22 > 3 > 1 > 4 > 1 (3); Vesicle trafficking > endocytic trafficking > ESCRT-mediated sorting > VPS4-VTA1 ESCRT-disassembly complex > regulatory component *(VTA1/LIP5) (1)

22 > 3 > 1 > 4 > 1 (3):
Soltu.DM.11G006220, Soltu.DM.11G021640, Soltu.DM.11G021650

Vesicle trafficking > endocytic trafficking > ESCRT-mediated sorting > VPS4-VTA1 ESCRT-disassembly complex > regulatory component *(VTA1/LIP5) (1):
Soltu.DM.07G026680
